A KEGG organism pathway
Organism: Achromobacter deleyi (Prokaryotes > Bacteria > Betaproteobacteria > Achromobacter)
Derived from the reference map by orthology, which does not show that the pathway is active here.

[Reaction sequence 1]
1) Pantothenate => D-4'-Phosphopantothenate. ATP + Pantothenate <=> ADP + D-4'-Phosphopantothenate (R03018, EC 2.7.1.33). Catalysed by type III pantothenate kinase: HLG70_22465.
2) D-4'-Phosphopantothenate => (R)-4'-Phosphopantothenoyl-L-cysteine. CTP + D-4'-Phosphopantothenate + L-Cysteine <=> CMP + Diphosphate + (R)-4'-Phosphopantothenoyl-L-cysteine (R04231, EC 6.3.2.5). Catalysed by phosphopantothenoylcysteine decarboxylase / phosphopantothenate---cysteine ligase: coaBC (HLG70_03490).
3) (R)-4'-Phosphopantothenoyl-L-cysteine => Pantetheine 4'-phosphate. (R)-4'-Phosphopantothenoyl-L-cysteine <=> Pantetheine 4'-phosphate + CO2 (R03269, EC 4.1.1.36). Catalysed by phosphopantothenoylcysteine decarboxylase / phosphopantothenate---cysteine ligase: coaBC.
4) Pantetheine 4'-phosphate <=> Dephospho-CoA. ATP + Pantetheine 4'-phosphate <=> Diphosphate + Dephospho-CoA (R03035, EC 2.7.7.3). Catalysed by pantetheine-phosphate adenylyltransferase: coaD (HLG70_26160).
5) Dephospho-CoA => CoA. ATP + Dephospho-CoA <=> ADP + CoA (R00130, EC 2.7.1.24). Catalysed by dephospho-CoA kinase: coaE (HLG70_19335).

[Reaction sequence 2 (genes listed for only part of it)]
1) L-Valine <=> 3-Methyl-2-oxobutanoic acid. L-Valine + 2-Oxoglutarate <=> 3-Methyl-2-oxobutanoic acid + L-Glutamate (R01214, EC 2.6.1.42). Catalysed by branched-chain amino acid aminotransferase: HLG70_15325, HLG70_16850.
2) 3-Methyl-2-oxobutanoic acid => 2-Dehydropantoate. Reaction R01226. No gene is listed for this step.
3) 2-Dehydropantoate <=> (R)-Pantoate. (R)-Pantoate + NADP+ <=> 2-Dehydropantoate + NADPH + H+ (R02472, EC 1.1.1.169). Catalysed by 2-dehydropantoate 2-reductase: panE (HLG70_21460), HLG70_25080, HLG70_01235.
4) New starting compound: L-Aspartate => beta-Alanine. L-Aspartate <=> beta-Alanine + CO2 (R00489, EC 4.1.1.11). Catalysed by aspartate 1-decarboxylase: HLG70_12705.
5) (R)-Pantoate + beta-Alanine => Pantothenate. ATP + (R)-Pantoate + beta-Alanine <=> AMP + Diphosphate + Pantothenate (R02473, EC 6.3.2.1). Catalysed by pantoate--beta-alanine ligase: panC (HLG70_19355).

[Further reactions]
3-Aminopropanal => beta-Alanine. 3-Aminopropanal + NAD+ + H2O <=> beta-Alanine + NADH + H+ (R00904, EC 1.2.1.3). Catalysed by aldehyde dehydrogenase (NAD+): HLG70_25275, HLG70_10885.
CoA + Apo-[acyl-carrier protein] => Acyl-carrier protein + Adenosine 3',5'-bisphosphate. CoA + Apo-[acyl-carrier protein] <=> Adenosine 3',5'-bisphosphate + Acyl-carrier protein (R01625, EC 2.7.8.7). Catalysed by holo-[acyl-carrier protein] synthase: HLG70_02255.
Pyruvate => (S)-2-Acetolactate. (S)-2-Acetolactate + CO2 <=> 2 Pyruvate (R00226, EC 2.2.1.6). Catalysed by acetolactate synthase I/II/III large subunit: HLG70_17855, ilvB (HLG70_21405), HLG70_26820, HLG70_28605, HLG70_28685, HLG70_08070, HLG70_08095, HLG70_10845, HLG70_16345; acetolactate synthase I/III small subunit: ilvN (HLG70_16340).
(S)-2-Acetolactate => (R)-2,3-Dihydroxy-3-methylbutanoate. (R)-2,3-Dihydroxy-3-methylbutanoate + NADP+ <=> (S)-2-Acetolactate + NADPH + H+ (R04439, EC 1.1.1.86). Catalysed by ketol-acid reductoisomerase: ilvC (HLG70_16335).
(R)-2,3-Dihydroxy-3-methylbutanoate => 3-Methyl-2-oxobutanoic acid. (R)-2,3-Dihydroxy-3-methylbutanoate <=> 3-Methyl-2-oxobutanoic acid + H2O (R04441, EC 4.2.1.9). Catalysed by dihydroxy-acid dehydratase: ilvD (HLG70_18085), ilvD (HLG70_23985).
5,6-Dihydrouracil => 3-Ureidopropionate. 5,6-Dihydrouracil + H2O <=> 3-Ureidopropionate (R02269, EC 3.5.2.2). Catalysed by dihydropyrimidinase: hydA (HLG70_20390), hydA (HLG70_24675), HLG70_26545.
3-Ureidopropionate => beta-Alanine. 3-Ureidopropionate + H2O <=> beta-Alanine + CO2 + Ammonia (R00905, EC 3.5.1.6). Catalysed by beta-ureidopropionase / N-carbamoyl-L-amino-acid hydrolase: HLG70_02540, HLG70_05390, HLG70_08075, HLG70_11555, HLG70_12110, HLG70_14680.
Pantetheine => Pantetheine 4'-phosphate. ATP + Pantetheine <=> ADP + Pantetheine 4'-phosphate (R02971, EC 2.7.1.33). Catalysed by type III pantothenate kinase: HLG70_22465.
N-((R)-Pantothenoyl)-L-cysteine => (R)-4'-Phosphopantothenoyl-L-cysteine. ATP + N-((R)-Pantothenoyl)-L-cysteine <=> ADP + (R)-4'-Phosphopantothenoyl-L-cysteine (R04391, EC 2.7.1.33). Catalysed by type III pantothenate kinase: HLG70_22465.

Name of this pathway: Pantothenate and CoA biosynthesis - Achromobacter deleyi
KEGG pathway ady00770
Class: Metabolism > Metabolism of cofactors and vitamins

[Modules complete in this genome]
Valine/isoleucine biosynthesis, pyruvate => valine / 2-oxobutanoate => isoleucine (M00019)
Coenzyme A biosynthesis, pantothenate => CoA (M00120)
